Organism: Cucumis sativus

Inferred computationally, by protein orthology, from the curated rice pathway; names of forms and residue numbers follow that pathway's proteins.

Steps in order:

Reaction 1: GA53+O2+alpha-ketoglutarate->GA44+CO2+succinate
GA53 + O2 + 2OG -> GA44 + CO2 + SUCCA
Compartment: cytosol
Catalyst: gibberellin 20-oxidase, gibberellin 2-beta-dioxygenase activity (EC 1.14.11.13)
Where:
  GA53 = gibberellin A53
  2OG = 2-oxoglutarate(2-)
  GA44 = gibberellin A44
  SUCCA = succinate(2-)
  gibberellin 20-oxidase = any of LOC101220719, LOC101210309
Leads to: step 2

Reaction 2: GA44+alpha-ketoglutarate+O2->GA19+succinate+CO2
GA44 + O2 + 2OG -> GA19 + CO2 + SUCCA
Compartment: cytosol
Catalyst: gibberellin 20-oxidase, gibberellin 2-beta-dioxygenase activity (EC 1.14.11.13)
Where:
  GA19 = gibberellin A19
Leads to: step 4, step 3

Reaction 3: GA19+O2+alpha-ketoglutarate->GA20+CO2+succinate
GA19 + O2 + 2OG -> GA20 + CO2 + SUCCA
Compartment: cytosol
Where:
  GA20 = gibberellin A20

Reaction 4: GA19+O2+alpha-ketoglutarate->GA17+succinate+CO2
GA19 + O2 + 2OG -> GA17 + CO2 + SUCCA
Compartment: cytosol
Catalyst: gibberellin 20-oxidase, gibberellin 2-beta-dioxygenase activity (EC 1.14.11.13)
Where:
  GA17 = gibberellin A17

Participating genes (2): LOC101210309, LOC101220719

Name of the pathway: Gibberellin biosynthesis III (early C-13 hydroxylation)
Plant Reactome R-CSA-1119294; GO: gibberellin biosynthetic process (GO:0009686)

Parent pathway: Hormone signaling, transport, and metabolism